DTMP biosynthesis via salvage pathway in Cimex lectularius

Class: Pyrimidine metabolism. Proteins placed by automatic annotation (unreviewed entries).

Sub-pathway: dTMP from thymine
Step 1 of 2: thymidine phosphorylase (EC 2.4.2.4); pyrimidine-nucleoside phosphorylase (EC 2.4.2.2). Genes: LOC106663889 (A0A8I6REE5)
  thymidine + phosphate = 2-deoxy-alpha-D-ribose 1-phosphate + thymine [RHEA:16037]
